CMP-3-deoxy-D-manno-octulosonate biosynthesis in Sphingobacterium lactis

Class: Nucleotide-sugar biosynthesis. Proteins placed by automatic annotation (unreviewed entries).

Sub-pathway: CMP-3-deoxy-D-manno-octulosonate from 3-deoxy-D-manno-octulosonate and CTP
Step 1 of 1: 3-deoxy-manno-octulosonate cytidylyltransferase (EC 2.7.7.38). Genes: kdsB (SAMN05421877_11325, A0A1H6C411)
  3-deoxy-alpha-D-manno-oct-2-ulosonate + CTP = CMP-3-deoxy-beta-D-manno-octulosonate + diphosphate [RHEA:23448]
